EMBL GEMs Halomonas chromatireducens AGD 8 3: genome-scale metabolic model of Halomonas chromatireducens AGD 8 3
Built automatically with CarveMe from the RefSeq genome (Machado et al. 2018, PMID 30192979).

The model has 1906 reactions, 1342 metabolites and 924 genes. Metabolites by compartment: cytosol 860, periplasm 267, extracellular space 215.
The model file names no subsystems; reactions are grouped by the subsystem or pathway that their identifiers have in BiGG, VMH, KEGG or MetaCyc, so a group may be only a fragment of its pathway.

Subsystems (reactions, genes):
- Exchange and demand reactions: 214, 0
- Glycerophospholipid metabolism: 181, 24
- Transport, Inner Membrane: 155, 83
- Transport, Outer Membrane Porin: 150, 5
- Cofactor and Prosthetic Group Biosynthesis: 137, 127
- Cell Envelope Biosynthesis: 110, 40
- Nucleotide Salvage Pathway: 94, 61
- Alternate Carbon Metabolism: 87, 77
- Transport: 57, 61
- Membrane Lipid Metabolism: 51, 35
- Lipopolysaccharide Biosynthesis / Recycling: 35, 20
- Arginine and proline metabolism: 32, 32
- Transport, Outer Membrane: 31, 9
- Oxidative Phosphorylation: 28, 51
- Transport, extracellular: 27, 20
- Murein Recycling: 27, 19
- Inorganic Ion Transport and Metabolism: 26, 22
- Purine and Pyrimidine Biosynthesis: 22, 20
- Valine, leucine, and isoleucine metabolism: 21, 22
- Reactions with no subsystem: 21, 12
- Tyrosine, Tryptophan, and Phenylalanine Metabolism: 21, 24
- Lysine metabolism: 16, 11
- Methionine Metabolism: 16, 17
- Glycolysis / Gluconeogenesis: 15, 28
- Nitrogen metabolism: 14, 12
- Histidine metabolism: 14, 19
- PHAs Metabolism: 14, 1
- Cysteine Metabolism: 12, 16
- Threonine and Lysine Metabolism: 12, 14
- Folate Metabolism: 12, 10
- Citric Acid Cycle: 11, 18
- Pentose phosphate pathway: 11, 9
- Murein Biosynthesis: 11, 8
- Pyruvate metabolism: 10, 17
- Glycine and Serine Metabolism: 10, 15
- Tyrosine metabolism: 8, 5
- Alanine and Aspartate Metabolism: 8, 11
- Anaplerotic Reactions: 8, 9
- 4 hydroxyphenylacetate catabolism: 6, 5
- Aromatic Compound degradation: 6, 1
- Carbohydrates and related molecules: 6, 5
- Glutamate metabolism: 6, 9
- Lipids: 5, 1
- Methylglyoxal Metabolism: 5, 9
- Amino acids and related molecules: 5, 3
- Valine, leucine and isoleucine degradation: 5, 2
- Fatty acid activation: 5, 3
- Aromatic Compounds Degradation, B Ketoadipate pathway: 4, 1
- Amino Acid Metabolism: 4, 4
- Sulfur metabolism: 4, 1
- Energy Metabolism: 4, 3
- Glyoxylate Metabolism: 4, 2
- Glycine, serine, alanine, and threonine metabolism: 4, 4
- NAD Metabolism: 4, 4
- Aromatic Acid Breakdown: 3, 3
- Fatty Acid Degradation: 3, 5
- Butanoate metabolism: 3, 2
- TCA cycle: 3, 5
- Nucleotides: 3, 3
- Putative Transporters: 3, 1
- Folate biosynthesis: 3, 2
- Fatty Acid Metabolism: 3, 0
- Galactose metabolism: 3, 0
- Vitamins and Cofactor Biosynthesis: 2, 2
- Propanoate metabolism: 2, 3
- Glycerolipid metabolism: 2, 2
- Purine metabolism: 2, 2
- Glycine, serine and threonine metabolism: 2, 3
- Alternate Carbon and Nitrogen source, Amines and Polyamines Metabolism: 2, 2
- Other Amino Acid Metabolism: 2, 4
- Transport, ABC system: 2, 5
- Pyrimidine metabolism: 2, 2
- Riboflavin metabolism: 2, 3
- Redox Metabolism: 2, 1
- Phosphate and sulfur: 2, 1
- Central Metabolism: 2, 6
- Glyoxylate and dicarboxylate metabolism: 2, 5
- Glutathione metabolism: 2, 1
- Biomass and maintenance functions: 2, 3
- Gluconeogenesis: 2, 2
- Phenylalanine metabolism: 2, 1
- Pentose and glucuronate interconversions: 2, 0
- Benzoate degradation: 1, 2
- Aminosugars metabolism: 1, 0
- Thiamine metabolism: 1, 0
- IMP Biosynthesis: 1, 2
- Ubiquinone Biosynthesis: 1, 1
- beta-Alanine metabolism: 1, 0
- Cellulose Metabolism: 1, 0
- Other function: 1, 1
- Tetrahydrobiopterin: 1, 0
- Fructose and mannose metabolism: 1, 0
- Wood Ljungadhl Pathway: 1, 1
- Membrane bioenergetics: 1, 1
- Membrane Metabolism: 1, 0
- Calvin cycle/Pentose phosphate pathway: 1, 1
- Terpenoid backbone biosynthesis: 1, 2
- Channel-type facilitator: 1, 6
- Starch and sucrose metabolism: 1, 1
- Polyprenyl Metabolism: 1, 1
- 1 2 Propanediol Catabolism: 1, 1
- Inositol Metabolism: 1, 1
- Nicotinate and nicotinamide metabolism: 1, 1
- Other: 1, 0
- Nitrite metabolism: 1, 1
- Homogentisate Pathway: 1, 1
- Vitamin B6 metabolism: 1, 2
- Pyridoxine Metabolism: 1, 1
- Alternate Carbon source: 1, 0
- Alanine, aspartate and glutamate metabolism: 1, 1
- Oxidoreduction of electron transfer metabolites: 1, 1
- SUCC transport: 1, 1
- Cofactor and Prosthetic Group Metabolism: 1, 3
- Tryptophan metabolism: 1, 3
- UREA CYCLE: 1, 3
- Nucleotides and nucleic acids: 1, 2
- Aromatic Compounds Degradation, Toluene Pathway: 1, 0

Biomass reaction Biomass reaction: 0.000215957 10-Formyltetrahydrofolate + 0.497466 L-Alanine + 0.000215957 S-Adenosyl-L-methionine + 0.286451 L-Arginine + 0.233442 L-Asparagine + 0.233442 L-Aspartate + 52.4155 ATP + 0.00504062 Calcium + 0.00504062 Chloride + 0.000557809 Coenzyme A + 9.68419e-05 Co2+ + 0.129292 CTP + 0.000686609 Cu2+ + 0.0886878 L-Cysteine + 0.0253397 DATP + 0.0261638 DCTP + 0.0261638 DGTP + 0.0253397 DTTP + 0.000215957 Flavin adenine dinucleotide oxidized + 0.00650293 Fe2+ + 0.00756142 Fe3+ + 0.254849 L-Glutamine + 0.254849 L-Glutamate + 0.59329 Glycine + 0.208303 GTP + 47.0666 H2O + 0.0917461 L-Histidine + 0.281354 L-Isoleucine + 0.189029 Potassium + 0.436303 L-Leucine + 0.332324 L-Lysine + 0.148832 L-Methionine + 0.00840103 Magnesium + 0.000215957 5,10-Methylenetetrahydrofolate + 0.000669178 Mn2+ + 9.68419e-05 Menaquinol 8 + 0.00177318 Nicotinamide adenine dinucleotide + 0.000432883 Nicotinamide adenine dinucleotide phosphate + 0.179414 L-Phenylalanine + 0.214074 L-Proline + 0.000215957 Pyridoxal 5'-phosphate + 0.000215957 Riboflavin + 0.208977 L-Serine + 0.004201 Sulfate + 0.000215957 5,6,7,8-Tetrahydrofolate + 0.000215957 Thiamine diphosphate + 0.245675 L-Threonine + 0.0550478 L-Tryptophan + 0.133541 L-Tyrosine + 0.0968419 Undecaprenyl-diphospho-N-acetylmuramoyl-(N-acetylglucosamine)-L-ala-D-glu-meso-2,6-diaminopimeloyl-D-ala-D-ala + 0.139553 UTP + 0.409798 L-Valine + 0.000330231 Zinc => 52.2462 ADP + 52.2462 H+ + 52.242 Phosphate + 0.749462 Diphosphate